# Protein biosynthesis > ribosome biogenesis > large ribosomal subunit (LSU) > LSU processome > pre-60S ribosomal subunit nuclear assembly > PES-BOP1-WDR12 (PeBoW) complex

Organism: Chara braunii
Source: MapMan bin assignment (PLAZA 5.0)

Protein biosynthesis > ribosome biogenesis > large ribosomal subunit (LSU) > LSU processome > pre-60S ribosomal subunit nuclear assembly > PES-BOP1-WDR12 (PeBoW) complex > component PES (1):
CBR_g38896

Protein biosynthesis > ribosome biogenesis > large ribosomal subunit (LSU) > LSU processome > pre-60S ribosomal subunit nuclear assembly > PES-BOP1-WDR12 (PeBoW) complex > component BOP1 (1):
CBR_g19000

Protein biosynthesis > ribosome biogenesis > large ribosomal subunit (LSU) > LSU processome > pre-60S ribosomal subunit nuclear assembly > PES-BOP1-WDR12 (PeBoW) complex > component WDR12 (1):
CBR_g18642

Identifier: 17.1.2.2.1.10
Parent bin: Protein biosynthesis > ribosome biogenesis > large ribosomal subunit (LSU) > LSU processome > pre-60S ribosomal subunit nuclear assembly
Child terms with annotated genes: Protein biosynthesis > ribosome biogenesis > large ribosomal subunit (LSU) > LSU processome > pre-60S ribosomal subunit nuclear assembly > PES-BOP1-WDR12 (PeBoW) complex > component PES (1); Protein biosynthesis > ribosome biogenesis > large ribosomal subunit (LSU) > LSU processome > pre-60S ribosomal subunit nuclear assembly > PES-BOP1-WDR12 (PeBoW) complex > component BOP1 (1); Protein biosynthesis > ribosome biogenesis > large ribosomal subunit (LSU) > LSU processome > pre-60S ribosomal subunit nuclear assembly > PES-BOP1-WDR12 (PeBoW) complex > component WDR12 (1)
